Organism: Leptolyngbya iicbica LK. Proteins placed by automatic annotation (unreviewed entries).

Sub-pathway: L-homoserine from L-aspartate
Step 1 of 3: aspartate kinase (EC 2.7.2.4). Genes: DYY88_19590 (A0A4Q7E2Y8)
  L-aspartate + ATP = 4-phospho-L-aspartate + ADP [RHEA:23776]
Step 2 of 3: aspartate-semialdehyde dehydrogenase (EC 1.2.1.11). Genes: asd (DYY88_04385, A0A4Q7EF53)
  L-aspartate 4-semialdehyde + phosphate + NADP(+) = 4-phospho-L-aspartate + NADPH + H(+) [RHEA:24284]
Step 3 of 3: homoserine dehydrogenase (EC 1.1.1.3). Genes: DYY88_23220 (A0A4Q7E0W4)
  L-homoserine + NADP(+) = L-aspartate 4-semialdehyde + NADPH + H(+) [RHEA:15761]

Sub-pathway: L-methionine from L-homocysteine (MetH route)
Step 1 of 1: methionine synthase (EC 2.1.1.13). Genes: metH (DYY88_04020, A0A4V2E3H1)
  (6S)-5-methyl-5,6,7,8-tetrahydrofolate + L-homocysteine = (6S)-5,6,7,8-tetrahydrofolate + L-methionine [RHEA:11172]

Sub-pathway: O-acetyl-L-homoserine from L-homoserine
Step 1 of 1: homoserine O-acetyltransferase (EC 2.3.1.31). Genes: metXA (DYY88_01780, A0A4Q7EER4)
  L-homoserine + acetyl-CoA = O-acetyl-L-homoserine + CoA [RHEA:13701]

Pathway: L-methionine biosynthesis via de novo pathway (amino-acid biosynthesis) in Leptolyngbya iicbica LK.
